# Aminoacyl-tRNA biosynthesis - Methanosarcina sediminis Mfa9
KEGG pathway msds00970
Organism: Methanosarcina sediminis Mfa9
The steps and any description are KEGG's general ones. This genome's genes are matched to them by orthology.
Only part of this genome's gene assignments is listed here.
Class: Genetic Information Processing > Translation

Reactions:
  L-Aspartate => L-Aspartyl-tRNA(Asn). ATP + L-Aspartate + tRNA(Asn) <=> AMP + Diphosphate + L-Aspartyl-tRNA(Asn) (R03647, EC 6.1.1.23). Catalysed by nondiscriminating aspartyl-tRNA synthetase: aspS (ACSAZK_16920).
  L-Asparaginyl-tRNA(Asn) => L-Aspartyl-tRNA(Asn). L-Asparaginyl-tRNA(Asn) + L-Glutamate + Orthophosphate + ADP <=> L-Aspartyl-tRNA(Asn) + L-Glutamine + ATP + H2O (R04212, EC 6.3.5.6). Catalysed by aspartyl-tRNA(Asn)/glutamyl-tRNA(Gln) amidotransferase subunit B: gatB (ACSAZK_09390).
  Glutaminyl-tRNA => L-Glutamyl-tRNA(Gln). Glutaminyl-tRNA + L-Glutamate + Orthophosphate + ADP <=> L-Glutamyl-tRNA(Gln) + L-Glutamine + ATP + H2O (R03905, EC 6.3.5.7). Catalysed by aspartyl-tRNA(Asn)/glutamyl-tRNA(Gln) amidotransferase subunit B: gatB; glutamyl-tRNA(Gln) amidotransferase subunit E: gatE (ACSAZK_18075).
  Glycine => Glycyl-tRNA(Gly). ATP + Glycine + tRNA(Gly) <=> AMP + Diphosphate + Glycyl-tRNA(Gly) (R03654, EC 6.1.1.14). Catalysed by glycyl-tRNA synthetase: glyS (ACSAZK_10435).
  L-Lysine => L-Lysyl-tRNA. ATP + L-Lysine + tRNA(Lys) <=> AMP + Diphosphate + L-Lysyl-tRNA (R03658, EC 6.1.1.6). Catalysed by lysyl-tRNA synthetase, class I: lysS (ACSAZK_11870).
  L-Proline => L-Prolyl-tRNA(Pro). ATP + L-Proline + tRNA(Pro) <=> AMP + Diphosphate + L-Prolyl-tRNA(Pro) (R03661, EC 6.1.1.15). Catalysed by prolyl-tRNA synthetase: proS (ACSAZK_06400).
  L-Aspartate => L-Aspartyl-tRNA(Asp). tRNA(Asp) + L-Aspartate + ATP <=> L-Aspartyl-tRNA(Asp) + Diphosphate + AMP (R05577, EC 6.1.1.23). Catalysed by nondiscriminating aspartyl-tRNA synthetase: aspS.
